A KEGG organism pathway
Organism: Vulcanisaeta distributa (Prokaryotes > Archaea > Thermoproteota > Vulcanisaeta)
Genes are placed on KEGG's reference pathway by orthology. The organism may not use every step.

[Reaction sequence 1]
1. L-Glutamate => LysW-L-glutamate. L-Glutamate + alpha-Aminoadipate carrier protein LysW + ATP <=> LysW-L-glutamate + ADP + Orthophosphate (R10929, EC 6.3.2.60). Catalysed by glutamate---[amino group carrier protein] ligase: Vdis_0196.
2. LysW-L-glutamate => LysW-L-glutamyl 5-phosphate. LysW-L-glutamate + ATP <=> LysW-L-glutamyl 5-phosphate + ADP (R10930, EC 2.7.2.19). Catalysed by [amino group carrier protein]-L-2-aminoadipate/L-glutamate 6-kinase: Vdis_0202.
3. LysW-L-glutamyl 5-phosphate => LysW-L-glutamate 5-semialdehyde. LysW-L-glutamyl 5-phosphate + NADPH + H+ <=> LysW-L-glutamate 5-semialdehyde + NADP+ + Orthophosphate (R10931, EC 1.2.1.106). Catalysed by [amino group carrier protein]-6-phospho-L-2-aminoadipate/5-phospho-L-glutamate reductase: Vdis_0193.
4. LysW-L-glutamate 5-semialdehyde => LysW-L-ornithine. LysW-L-glutamate 5-semialdehyde + L-Glutamate <=> LysW-L-ornithine + 2-Oxoglutarate (R10932, EC 2.6.1.-). Catalysed by [amino-group carrier protein]-gamma-(L-lysyl/L-ornithyl)-L-glutamate aminotransferase: Vdis_0197.
5. LysW-L-ornithine => L-Ornithine. LysW-L-ornithine + H2O <=> L-Ornithine + alpha-Aminoadipate carrier protein LysW (R10933, EC 3.5.1.132). Catalysed by [amino group carrier protein]-lysine/ornithine hydrolase: Vdis_0199.

[Reaction sequence 2]
1. Carbamoyl phosphate + L-Ornithine => L-Citrulline. Carbamoyl phosphate + L-Ornithine <=> Orthophosphate + L-Citrulline (R01398, EC 2.1.3.3). Catalysed by ornithine carbamoyltransferase: Vdis_2020.
2. L-Citrulline + L-Aspartate => N-(L-Arginino)succinate. ATP + L-Citrulline + L-Aspartate <=> AMP + Diphosphate + N-(L-Arginino)succinate (R01954, EC 6.3.4.5). Catalysed by argininosuccinate synthase: Vdis_0211.
3. N-(L-Arginino)succinate => L-Arginine + Fumarate. N-(L-Arginino)succinate <=> Fumarate + L-Arginine (R01086, EC 4.3.2.1). Catalysed by argininosuccinate lyase: Vdis_0206.

[Reaction sequence 3 (genes listed for only part of it)]
1. Ammonia => L-Glutamine. ATP + L-Glutamate + Ammonia <=> ADP + Orthophosphate + L-Glutamine (R00253, EC 6.3.1.2). Catalysed by glutamine synthetase: Vdis_0723.
2. L-Glutamine => Carbamoyl phosphate. 2 ATP + L-Glutamine + HCO3- + H2O <=> 2 ADP + Orthophosphate + L-Glutamate + Carbamoyl phosphate (R00575, EC 6.3.5.5). Catalysed by carbamoyl-phosphate synthase large subunit: Vdis_0205; carbamoyl-phosphate synthase small subunit: Vdis_0204.
3. Carbamoyl phosphate => L-Citrulline. Reaction R01398 (Vdis_2020), as in step 1 of reaction sequence 2.
4. L-Citrulline => N-(L-Arginino)succinate. Reaction R01954 (Vdis_0211), as in step 2 of reaction sequence 2.
5. N-(L-Arginino)succinate => L-Arginine. Reaction R01086 (Vdis_0206), as in step 3 of reaction sequence 2.
6. L-Arginine => CO2 + Ammonia. Reaction R13308. No gene is listed for this step.

[Further reactions]
- L-Glutamate <=> Ammonia. L-Glutamate + NAD+ + H2O <=> 2-Oxoglutarate + Ammonia + NADH + H+ (R00243, EC 1.4.1.3). Catalysed by glutamate dehydrogenase (NAD(P)+): Vdis_1840.
- Ammonia <=> Carbamoyl phosphate. ATP + Ammonia + HCO3- <=> ADP + Carbamoyl phosphate + H2O (R00150, EC 2.7.2.2). Catalysed by carbamate kinase: Vdis_0753.
- L-Glutamate <=> Ammonia. L-Glutamate + NADP+ + H2O <=> 2-Oxoglutarate + Ammonia + NADPH + H+ (R00248, EC 1.4.1.3). Catalysed by glutamate dehydrogenase (NAD(P)+): Vdis_1840.
- L-Glutamine => Ammonia. L-Glutamine + H2O <=> L-Glutamate + Ammonia (R00256, EC 3.5.1.2, 6.3.5.5). Catalysed by carbamoyl-phosphate synthase large subunit: Vdis_0205; carbamoyl-phosphate synthase small subunit: Vdis_0204; phosphoribosylformylglycinamidine synthase subunit PurQ / glutaminase: Vdis_0576.
- 2-Oxoglutarate => L-Glutamate. L-Aspartate + 2-Oxoglutarate <=> Oxaloacetate + L-Glutamate (R00355, EC 2.6.1.1). Catalysed by aspartate aminotransferase: Vdis_0203, Vdis_1616, Vdis_2492.

[Other genes on the map]
- Vdis_0201: putative lysine biosynthesis protein [K05826]

This pathway is Arginine biosynthesis - Vulcanisaeta distributa.
KEGG pathway vdi00220
Class: Metabolism > Amino acid metabolism

[Modules complete in this genome]
- Ornithine biosynthesis, mediated by LysW, glutamate => ornithine (M00763)
- Arginine biosynthesis, ornithine => arginine (M00844)
